Pathway: Nucleotide excision repair - Litorilituus sediminis
KEGG pathway lsd03420
Organism: Litorilituus sediminis (Prokaryotes > Bacteria > other Gammaproteobacteria > Litorilituus)
Projected from a reference pathway through KEGG orthologs, so not all of it need apply to this organism.
Only part of this genome's gene assignments is listed here.
Class: Genetic Information Processing > Replication and repair

Genes
* ligA (EMK97_00160): NAD-dependent DNA ligase LigA [K01972; EC 6.5.1.2]
* polA (EMK97_11880): DNA polymerase I [K02335; EC 2.7.7.7]
* EMK97_11030: DNA helicase II [K03657; EC 5.6.2.4]
* uvrA (EMK97_08725): excinuclease ABC subunit A [K03701]
* uvrB (EMK97_01020): excinuclease ABC subunit B [K03702]
* uvrC (EMK97_04600): excinuclease ABC subunit C [K03703]
* EMK97_00515: transcription-repair coupling factor [K03723; EC 5.6.2.4]
